Peptidoglycan biosynthesis in Amedibacterium intestinale

Class: Cell wall biogenesis. Proteins placed by automatic annotation (unreviewed entries).

Member: D-alanine--D-alanine ligase (EC 6.3.2.4). Genes: vanG (Aargi30884_01290, A0A6N4TDJ9), ddl (Aargi30884_25900, A0A6N4TLT8)
  2 D-alanine + ATP = D-alanyl-D-alanine + ADP + phosphate + H(+) [RHEA:11224]
Member: UDP-N-acetylmuramate dehydrogenase (EC 1.3.1.98). Genes: murB1 (Aargi30884_09700, A0A6N4TH67)
  UDP-N-acetyl-alpha-D-muramate + NADP(+) = UDP-N-acetyl-3-O-(1-carboxyvinyl)-alpha-D-glucosamine + NADPH + H(+) [RHEA:12248]
Member: glutamate racemase (EC 5.1.1.3). Genes: murI (Aargi30884_18040, A0A6N4TJZ1)
  L-glutamate = D-glutamate [RHEA:12813]
Member: UDP-N-acetylmuramoyl-L-alanine--D-glutamate ligase (EC 6.3.2.9). Genes: murD (Aargi30884_01130, A0A6N4TE50)
  UDP-N-acetyl-alpha-D-muramoyl-L-alanine + D-glutamate + ATP = UDP-N-acetyl-alpha-D-muramoyl-L-alanyl-D-glutamate + ADP + phosphate + H(+) [RHEA:16429]
Member: UDP-N-acetylglucosamine 1-carboxyvinyltransferase (EC 2.5.1.7). Genes: murA2 (Aargi30884_19850, A0A6N4TLY4)
  phosphoenolpyruvate + UDP-N-acetyl-alpha-D-glucosamine = UDP-N-acetyl-3-O-(1-carboxyvinyl)-alpha-D-glucosamine + phosphate [RHEA:18681]
Member: UDP-N-acetylmuramate--L-alanine ligase (EC 6.3.2.8). Genes: murC (Aargi30884_06510, A0A6N4TFQ7)
  UDP-N-acetyl-alpha-D-muramate + L-alanine + ATP = UDP-N-acetyl-alpha-D-muramoyl-L-alanine + ADP + phosphate + H(+) [RHEA:23372]
Member: UDP-N-acetylmuramoyl-tripeptide--D-alanyl-D-alanine ligase (EC 6.3.2.10). Genes: murF (Aargi30884_01280, A0A6N4TFJ4)
  D-alanyl-D-alanine + UDP-N-acetyl-alpha-D-muramoyl-L-alanyl-gamma-D-glutamyl-meso-2,6-diaminopimelate + ATP = UDP-N-acetyl-alpha-D-muramoyl-L-alanyl-gamma-D-glutamyl-meso-2,6-diaminopimeloyl-D-alanyl-D-alanine + ADP + phosphate + H(+) [RHEA:28374]
Member: phospho-N-acetylmuramoyl-pentapeptide-transferase (EC 2.7.8.13). Genes: mraY (Aargi30884_01120, A0A6N4TEP5)
  UDP-N-acetyl-alpha-D-muramoyl-L-alanyl-gamma-D-glutamyl-meso-2,6-diaminopimeloyl-D-alanyl-D-alanine + di-trans,octa-cis-undecaprenyl phosphate = di-trans,octa-cis-undecaprenyl diphospho-N-acetyl-alpha-D-muramoyl-L-alanyl-D-glutamyl-meso-2,6-diaminopimeloyl-D-alanyl-D-alanine + UMP [RHEA:28386]
Member: undecaprenyldiphospho-muramoylpentapeptide beta-N-acetylglucosaminyltransferase (EC 2.4.1.227). Genes: murG (Aargi30884_09710, A0A6N4TGQ4)
  di-trans,octa-cis-undecaprenyl diphospho-N-acetyl-alpha-D-muramoyl-L-alanyl-D-glutamyl-meso-2,6-diaminopimeloyl-D-alanyl-D-alanine + UDP-N-acetyl-alpha-D-glucosamine = di-trans,octa-cis-undecaprenyl diphospho-[N-acetyl-alpha-D-glucosaminyl-(1->4)]-N-acetyl-alpha-D-muramoyl-L-alanyl-D-glutamyl-meso-2,6-diaminopimeloyl-D-alanyl-D-alanine + UDP + H(+) [RHEA:31227]
Member: lipid II isoglutaminyl synthase (glutamine-hydrolyzing) (EC 6.3.5.13); glutaminase (EC 3.5.1.2). Genes: gatD (Aargi30884_05130, A0A6N4TF68)
  beta-D-GlcNAc-(1->4)-Mur2Ac(oyl-L-Ala-gamma-D-Glu-L-Lys-D-Ala-D-Ala)-di-trans,octa-cis-undecaprenyl diphosphate + L-glutamine + ATP + H2O = beta-D-GlcNAc-(1->4)-Mur2Ac(oyl-L-Ala-D-isoglutaminyl-L-Lys-D-Ala-D-Ala)-di-trans,octa-cis-undecaprenyl diphosphate + L-glutamate + ADP + phosphate + H(+) [RHEA:57928]
  L-glutamine + H2O = L-glutamate + NH4(+) [RHEA:15889]
Member: lipid II isoglutaminyl synthase (glutamine-hydrolyzing) (EC 6.3.5.13). Genes: murT (Aargi30884_05140, A0A6N4TG67)
  beta-D-GlcNAc-(1->4)-Mur2Ac(oyl-L-Ala-gamma-D-Glu-L-Lys-D-Ala-D-Ala)-di-trans,octa-cis-undecaprenyl diphosphate + L-glutamine + ATP + H2O = beta-D-GlcNAc-(1->4)-Mur2Ac(oyl-L-Ala-D-isoglutaminyl-L-Lys-D-Ala-D-Ala)-di-trans,octa-cis-undecaprenyl diphosphate + L-glutamate + ADP + phosphate + H(+) [RHEA:57928]
  beta-D-GlcNAc-(1->4)-Mur2Ac(oyl-L-Ala-gamma-D-Glu-L-Lys-D-Ala-D-Ala)-di-trans,octa-cis-undecaprenyl diphosphate + ATP = beta-D-GlcNAc-(1->4)-Mur2Ac(oyl-L-Ala-gamma-D-O-P-Glu-L-Lys-D-Ala-D-Ala)-di-trans,octa-cis-undecaprenyl diphosphate + ADP [RHEA:59488]
  beta-D-GlcNAc-(1->4)-Mur2Ac(oyl-L-Ala-gamma-D-O-P-Glu-L-Lys-D-Ala-D-Ala)-di-trans,octa-cis-undecaprenyl diphosphate + NH4(+) = beta-D-GlcNAc-(1->4)-Mur2Ac(oyl-L-Ala-D-isoglutaminyl-L-Lys-D-Ala-D-Ala)-di-trans,octa-cis-undecaprenyl diphosphate + phosphate + H(+) [RHEA:57932]
Other members. Genes: murE_1 (Aargi30884_01110, A0A6N4TE53), murE_2 (Aargi30884_04620, A0A6N4TFM8), dacF (Aargi30884_08000, A0A6N4TGP3)
